FAD biosynthesis in Rugamonas rubra

Class: Cofactor biosynthesis. Proteins placed by automatic annotation (unreviewed entries).

Sub-pathway: FAD from FMN
Step 1 of 1: FAD synthase (EC 2.7.7.2); riboflavin kinase (EC 2.7.1.26). Genes: SAMN02982985_01047 (A0A1I4JJE5)
  FMN + ATP + H(+) = FAD + diphosphate [RHEA:17237]
  riboflavin + ATP = FMN + ADP + H(+) [RHEA:14357]
